Ascorbate and aldarate metabolism - Pedobacter steynii
KEGG pathway psty00053
Organism: Pedobacter steynii (Prokaryotes > Bacteria > Bacteroidota > Pedobacter)
Derived from the reference map by orthology, which does not show that the pathway is active here.
Class: Metabolism > Carbohydrate metabolism

UDP-GlcA/GalA biosynthesis, UDP-Glc => UDP-GlcA => UDP-GalA (module M00999, complete in this genome):
1) UDP-glucose => UDP-glucuronate. UDP-glucose + H2O + 2 NAD+ <=> UDP-glucuronate + 2 NADH + 2 H+ (R00286, EC 1.1.1.22). Catalysed by UDPglucose 6-dehydrogenase: BFS30_08225, BFS30_09825.
2) UDP-glucuronate <=> UDP-D-galacturonate (R01385, EC 5.1.3.6). Catalysed by UDP-glucuronate 4-epimerase: BFS30_01280.

Further reactions:
* beta-D-Glucuronoside => D-Glucuronate. H2O + beta-D-Glucuronoside <=> D-Glucuronate + Alcohol (R01478, EC 3.2.1.31). Catalysed by beta-glucuronidase: BFS30_09260.
* L-Gulonate <=> L-Gulono-1,4-lactone. L-Gulono-1,4-lactone + H2O <=> L-Gulonate (R02933, EC 3.1.1.17). Catalysed by gluconolactonase: BFS30_17965.
* L-Ribulose 5-phosphate <=> D-Xylulose 5-phosphate (R05850, EC 5.1.3.4). Catalysed by L-ribulose-5-phosphate 4-epimerase: araD (BFS30_21030).
* myo-Inositol => D-Glucuronate. myo-Inositol + Oxygen <=> D-Glucuronate + H2O (R01184, EC 1.13.99.1). Catalysed by inositol oxygenase: BFS30_21130.
* L-Galactose => L-Galactono-1,4-lactone. L-Galactose + NAD+ <=> L-Galactono-1,4-lactone + NADH + H+ (R07675, EC 1.1.1.122). Catalysed by D-threo-aldose 1-dehydrogenase: BFS30_15100.
* D-Glucuronolactone <=> D-Glucarate. D-Glucuronolactone + NAD+ + 2 H2O <=> D-Glucarate + NADH + H+ (R02957, EC 1.2.1.3). Catalysed by aldehyde dehydrogenase (NAD+): BFS30_05410.
* 2,5-Dioxopentanoate <=> 2-Oxoglutarate. 2,5-Dioxopentanoate + NADP+ + H2O <=> 2-Oxoglutarate + NADPH + H+ (R00264, EC 1.2.1.26, 1.2.1.3). Catalysed by aldehyde dehydrogenase (NAD+): BFS30_05410; 2,5-dioxopentanoate dehydrogenase: BFS30_03905.

Modules complete in this genome:
* UDP-GlcA/GalA biosynthesis, UDP-Glc => UDP-GlcA => UDP-GalA (M00999)
